UDP-alpha-D-xylose biosynthesis in Allocoleopsis franciscana PCC 7113

Class: Nucleotide-sugar biosynthesis. Proteins placed by automatic annotation (unreviewed entries).

Other members. Genes: Mic7113_4460 (K9WIZ7)
